Organism: Oceanobacillus halophilus. Proteins placed by automatic annotation (unreviewed entries).

Member: phosphatidylglycerol--prolipoprotein diacylglyceryl transferase (EC 2.5.1.145). Genes: lgt (D8M06_07350, A0A495A6G0), lgt (D8M06_04575, A0A495A6U7)
  L-cysteinyl-[prolipoprotein] + a 1,2-diacyl-sn-glycero-3-phospho-(1'-sn-glycerol) = an S-1,2-diacyl-sn-glyceryl-L-cysteinyl-[prolipoprotein] + sn-glycerol 1-phosphate + H(+) [RHEA:56712]

Pathway: lipoprotein biosynthesis (diacylglyceryl transfer) (protein modification) in Oceanobacillus halophilus.
